Peptidoglycan biosynthesis in Chimaeribacter coloradensis
Subsystem of 2060068.4 (emmamglass/ProbioticsAndWomensHealth), a genome-scale metabolic model of Chimaeribacter coloradensis. It holds 8 reactions and 10 genes.
The model file names no subsystems; reactions are grouped by the subsystem or pathway that their identifiers have in BiGG, VMH, KEGG or MetaCyc, so a group may be only a fragment of its pathway.
Gene identifiers with a prefix, such as sfj:SAMEA4384070_1680, appear to be sequence matches in KEGG and can belong to other species.

1. Undecaprenyl-diphosphate phosphohydrolase, EC 3.6.1.27
   Bactoprenyl diphosphate + H2O → Phosphate + 2 H+ + Undecaprenylphosphate  (cytosol)
   Genes: sfj:SAMEA4384070_1680 or bng:EH206_04260 or tmai:FVE67_06405 or psed:DM292_00360

2. Udpmurac(Oyl-L-Ala-D-Gamma-Glu-L-Lys-D-Ala-D-Ala):Undecaprenyl-Phosphate Phospho-N-Acetylmuramoyl-Pentapeptide-Transferase, EC 2.7.8.13
   UDPMurAc(oyl-L-Ala-D-gamma-Glu-L-Lys-D-Ala-D-Ala) + Undecaprenylphosphate ⇌ MurAc(oyl-L-Ala-D-gamma-Glu-L-Lys-D-Ala-D-Ala)-diphospho- undecaprenol + UMP  (cytosol)
   Genes: eame:GXP68_17455

3. Udp-N-Acetylmuramoyl-L-Alanyl-Gamma-D-Glutamyl-Meso-2,6-Diaminopimeloyl-D-Alanyl-D-Alanine:Undecaprenyl-Phosphate Phospho-N-Acetylmuramoyl-Pentapeptide-Transferase, EC 2.7.8.13
   UDP-N-acetylmuramoyl-L-alanyl-D-glutamyl-6-carboxy-L-lysyl-D-alanyl- D-alanine + Undecaprenylphosphate ⇌ Undecaprenyl-diphospho-N-acetylmuramoyl-L-alanyl-D-glutamyl-meso-2-6-diaminopimeloyl-D-alanyl-D-alanine + UMP  (cytosol)
   Genes: eame:GXP68_17455

4. Udp-N-Acetyl-D-Glucosamine:Undecaprenyl-Diphospho-N-Acetylmuramoyl-L-Alanyl-Gamma-D-Glutamyl-Meso-2,6-Diaminopimeloyl-D-Alanyl-D-Alanine 4-Beta-N-Acetylglucosaminlytransferase, EC 2.4.1.227
   Undecaprenyl-diphospho-N-acetylmuramoyl-L-alanyl-D-glutamyl-meso-2-6-diaminopimeloyl-D-alanyl-D-alanine + UDP-N-acetylglucosamine ⇌ Undecaprenyl-diphospho-N-acetylmuramoyl--N-acetylglucosamine-L-ala-D-glu-meso-2-6-diaminopimeloyl-D-ala-D-ala + UDP  (cytosol)
   Genes: yrb:UGYR_13165

5. Udp-N-Acetyl-D-Glucosamine:N-Acetyl-Alpha-D-Muramyl(Oyl-L-Ala-Gamma-D-Glu-L-Lys-D-Ala-D-Ala)-Diphosphoundecaprenol 4-Beta-N-Acetylglucosaminlytransferase, EC 2.4.1.227
   UDP-N-acetylglucosamine + MurAc(oyl-L-Ala-D-gamma-Glu-L-Lys-D-Ala-D-Ala)-diphospho- undecaprenol ⇌ Undecaprenyl-diphospho-N-acetylmuramoyl-(N-acetylglucosamine)-L-alanyl-gamma-D-glutamyl-L-lysyl-D-alanyl-D-alanine + UDP  (cytosol)
   Genes: yrb:UGYR_13165

6. Udp-N-Acetylmuramoyl-L-Alanyl-D-Glutamyl-L-Lysine:Alanyl-D-Alanine Ligase (Adp-Forming), EC 6.3.2.10
   UDP-N-acetylmuramoyl-L-alanyl-D-glutamyl-L-lysine + ATP + Ala-Ala ⇌ UDP-N-acetylmuramoyl-L-alanyl-D-glutamyl-L-lysyl-D-alanyl-D-alanine + ADP + Phosphate + H+  (cytosol)
   Genes: halk:CUU95_12670 or net:Neut_0908 or hmo:HM1_1592 or serf:L085_00540

7. UDP-N-acetylmuramoyl-L-alanyl-D-glutamate:L-lysine ligase, EC 6.3.2.7
   ATP + L-Lysine + UDP-N-acetylmuramoyl-L-alanyl-D-glutamate → UDP-N-acetylmuramoyl-L-alanyl-gamma-D-glutamyl-L-lysine + ADP + Phosphate + H+  (cytosol)

8. UDP-N-acetylmuramoyl-L-alanyl-D-glutamyl-L-lysine:alanyl-D-alanine, EC 6.3.2.10
   UDP-N-acetylmuramoyl-L-alanyl-gamma-D-glutamyl-L-lysine + ATP + Ala-Ala → UDPMurAc(oyl-L-Ala-D-gamma-Glu-L-Lys-D-Ala-D-Ala) + ADP + Phosphate + H+  (cytosol)

Genes: eame:GXP68_17455, sfj:SAMEA4384070_1680, bng:EH206_04260, tmai:FVE67_06405, psed:DM292_00360, halk:CUU95_12670, net:Neut_0908, hmo:HM1_1592, serf:L085_00540, yrb:UGYR_13165